Gut microbiome atlas model msp_0444: Thiamine metabolism
Organism: unclassified Ruminococcaceae (metagenomic species pangenome msp_0444)
10 reactions.
The model file names no subsystems; reactions are grouped by the subsystem or pathway that their identifiers have in BiGG, VMH, KEGG or MetaCyc, so a group may be only a fragment of its pathway.

1. ATP:4-amino-5-hydroxymethyl-2-methylpyrimidine 5-phosphotransferase, EC 2.7.1.49
   ATP + Toxopyrimidine => ADP + 4-Amino-5-phosphomethyl-2-methylpyrimidine  (cytosol)

2. ATP:4-amino-2-methyl-5-phosphomethylpyrimidine phosphotransferase, EC 2.7.4.7
   ATP + 4-Amino-5-phosphomethyl-2-methylpyrimidine <=> ADP + 4-Amino-2-methyl-5-diphosphomethylpyrimidine  (cytosol)

3. 2-Methyl-4-amino-5-hydroxymethylpyrimidine-diphosphate:4-methyl-5-, EC 2.5.1.3
   H+ + 4-Methyl-5--2-phosphoethyl-thiazole + 4-Amino-2-methyl-5-diphosphomethylpyrimidine <=> PPi + Thiamine phosphate  (cytosol)

4. thiamin phosphatase, extracellular, EC 3.1.3.-, 3.1.3.2
   H2O + Thiamine phosphate => Phosphate + H+ + Thiamin  (cytosol)

5. ATP:thiamin pyrophosphotransferase, EC 2.7.6.2
   ATP + Thiamin => AMP + TPP  (cytosol)

6. Thiamin diphosphate phosphohydrolase, EC 3.6.1.15
   H2O + TPP => Phosphate + H+ + Thiamine phosphate  (cytosol)

7. ATP:thiamin pyrophosphotransferase, EC 2.7.4.15, 2.7.6.2
   ATP + TPP <=> ADP + Thiamin triphosphate  (cytosol)

8. ATP:4-methyl-5-(2-hydroxyethyl)-thiazole 2-phosphotransferase, EC 2.7.1.50
   ATP + 4-Methyl-5--2-hydroxyethyl-thiazole => ADP + 4-Methyl-5--2-phosphoethyl-thiazole  (cytosol)

9. 1-Deoxy-D-xylulose-5-phosphate pyruvate-lyase (carboxylating), EC 2.2.1.7
   Pyruvate + H+ + Glyceraldehyde3-phosphate => CO2 + 1-deoxy-D-xylulose5-phosphate  (cytosol)

10. L-cysteine:[ThiI] sulfurtransferase, EC 2.8.1.7
   L-Cysteine + C15811 <=> L-Alanine + C15812  (cytosol)